CTP biosynthesis via salvage pathway in Aegotheles bennettii

Class: Pyrimidine metabolism. Proteins placed by automatic annotation (unreviewed entries).

Sub-pathway: CTP from cytidine
Step 1 of 3: uridine/cytidine kinase (EC 2.7.1.48). Genes: Uck2 (AEGBEN_R00263, A0A7K6TSM9), Uck1 (AEGBEN_R10961, A0A7K6UKI3), Uckl1_1 (AEGBEN_R02547, A0A7K6ULJ6)
  cytidine + ATP = CMP + ADP + H(+) [RHEA:24674]
  uridine + ATP = UMP + ADP + H(+) [RHEA:16825]
